A KEGG organism pathway
Organism: Ligilactobacillus salivarius CECT 5713 (Prokaryotes > Bacteria > Bacilli > Ligilactobacillus)
Derived from the reference map by orthology, which does not show that the pathway is active here.

[Reactions]
- 4-Hydroxyphenylacetaldehyde => 4-Hydroxyphenylethanol. 4-Hydroxyphenylethanol + NAD+ <=> 4-Hydroxyphenylacetaldehyde + NADH + H+ (R04304, EC 1.1.1.90). Catalysed by aryl-alcohol dehydrogenase: adhC (HN6_01525).
- Succinate semialdehyde => Succinate. Succinate semialdehyde + NAD+ + H2O <=> Succinate + NADH + H+ (R00713, EC 1.2.1.16). Catalysed by succinate-semialdehyde dehydrogenase / glutarate-semialdehyde dehydrogenase: HN6_01080.
- Succinate semialdehyde => Succinate. Succinate semialdehyde + NADP+ + H2O <=> Succinate + NADPH + H+ (R00714, EC 1.2.1.16, 1.2.1.79). Catalysed by succinate-semialdehyde dehydrogenase / glutarate-semialdehyde dehydrogenase: HN6_01080.
- 3,4-Dihydroxyphenylethyleneglycol <=> 3,4-Dihydroxymandelaldehyde. 3,4-Dihydroxyphenylethyleneglycol + NAD+ <=> 3,4-Dihydroxymandelaldehyde + NADH + H+ (R04880, EC 1.1.1.1). Catalysed by acetaldehyde dehydrogenase / alcohol dehydrogenase: HN6_01645.

[Compounds on the reference map, across all species]
Pyruvate; Succinate; L-Tyrosine; Fumarate; Phenol; Acetoacetate; Succinate semialdehyde; 3,4-Dihydroxy-L-phenylalanine; Tyramine; Hydroquinone; Homogentisate; L-Noradrenaline; 2,5-Dihydroxybenzoate; 4-Hydroxyphenylacetate; L-Adrenaline; 4-Coumarate; Dopaquinone; 4-Maleylacetoacetate; 3,5-Diiodo-L-tyrosine; 4-Fumarylacetoacetate; 3,4-Dihydroxyphenylacetate; 3-(4-Hydroxyphenyl)pyruvate; Maleic acid; L-Dopachrome; Thyroxine; Rosmarinate; Maleylpyruvate; N-Methyltyramine; Triiodothyronine; 3-Fumarylpyruvate; 3-Iodo-L-tyrosine; 2-Oxohept-3-enedioate; 4-Chlorophenylacetate; Dopamine; 4-Hydroxyphenylacetaldehyde; (R)-3-(4-Hydroxyphenyl)lactate; 3,4-Dihydroxyphenylacetaldehyde; 3-(3,4-Dihydroxyphenyl)pyruvate; 5-Carboxy-2-oxohept-3-enedioate; 5,6-Dihydroxyindole-2-carboxylate; 5-Carboxymethyl-2-hydroxymuconate; 3-Amino-3-(4-hydroxyphenyl)propanoate; 2-Hydroxy-5-carboxymethylmuconate semialdehyde; 4-(L-Alanin-3-yl)-2-hydroxy-cis,cis-muconate 6-semialdehyde; 5-(L-Alanin-3-yl)-2-hydroxy-cis,cis-muconate 6-semialdehyde; 4-Hydroxyphenylacetyl-CoA; 2-Hydroxy-3-(4-hydroxyphenyl)propenoate; 3,4-Dihydroxyphenylethyleneglycol; 3,4-Dihydroxymandelaldehyde; 5,6-Dihydroxyindole; Indole-5,6-quinone; 3,4-Dihydroxymandelate; 3-Methoxy-4-hydroxyphenylacetaldehyde; Homovanillate; 3-Methoxy-4-hydroxyphenylglycolaldehyde; 3-Methoxy-4-hydroxymandelate; Gentisate aldehyde; 3-Methoxytyramine; L-Metanephrine; L-Normetanephrine; 3-Hydroxyphenylacetate; 3-Methoxy-4-hydroxyphenylethyleneglycol; 4-Hydroxyphenylacetylglutamic acid; p-Hydroxyphenylacetylglycine; 2-Hydroxyhepta-2,4-dienedioate; 2-Carboxy-2,3-dihydro-5,6-dihydroxyindole; 4-Hydroxyphenylethanol; Salidroside; Stizolobate; Stizolobinate; Hordenine; 2,4-Dihydroxyhept-2-enedioate; 3,4-Dihydroxyphenylpropanoate; Cysteinyldopa; Phaeomelanin; Eumelanin; 5,6-Indolequinone-2-carboxylic acid; (R)-3-(3,4-Dihydroxyphenyl)lactate; Atromentin

The pathway described above: Tyrosine metabolism - Ligilactobacillus salivarius CECT 5713
KEGG pathway lsi00350
Class: Metabolism > Amino acid metabolism

[Related pathways]
- Citrate cycle (TCA cycle); Phenylalanine metabolism; Pyruvate metabolism; Butanoate metabolism
